FAD biosynthesis in Alkalicoccus urumqiensis

Class: Cofactor biosynthesis. Proteins placed by automatic annotation (unreviewed entries).

Sub-pathway: FAD from FMN
Step 1 of 1: FAD synthase (EC 2.7.7.2); riboflavin kinase (EC 2.7.1.26). Genes: C6I21_10285 (A0A2P6MFW9)
  FMN + ATP + H(+) = FAD + diphosphate [RHEA:17237]
  riboflavin + ATP = FMN + ADP + H(+) [RHEA:14357]
